Protein glycosylation in Candidatus Nitrosopumilus sediminis

Class: Protein modification. Proteins placed by automatic annotation (unreviewed entries).

Other members. Genes: NSED_00070 (K0BA29)
